A KEGG organism pathway
Organism: Paraburkholderia largidicola (Prokaryotes > Bacteria > Betaproteobacteria > Paraburkholderia)
Derived from the reference map by orthology, which does not show that the pathway is active here.
Only part of this genome's gene assignments is listed here.

Reactions
* 2-Furoyl-CoA => S-(5-Hydroxy-2-furoyl)-CoA. 2-Furoyl-CoA + Acceptor + H2O <=> S-(5-Hydroxy-2-furoyl)-CoA + Reduced acceptor (R02987, EC 1.3.99.8). Catalysed by 2-furoyl-CoA dehydrogenase large subunit: cutL_1 (PPGU16_67710); 2-furoyl-CoA dehydrogenase FAD binding subunit: cutM_1 (PPGU16_67700).
* 2,5-Furandicarboxylate => 2-Furoate. 2,5-Furandicarboxylate <=> 2-Furoate + CO2 (R10213). Catalysed by 2,5-furandicarboxylate decarboxylase 2: ubiX_3 (PPGU16_67720).

Name of this pathway: Furfural degradation - Paraburkholderia largidicola
KEGG pathway plad00365
Class: Metabolism > Xenobiotics biodegradation and metabolism
